Cysteine and methionine metabolism in Capra hircus
Subsystem of 9925 (GEMsforTrophicLevels), a genome-scale metabolic model of Capra hircus. It holds 48 reactions and 49 genes.

- H2O + SAH -> adenosine + homocysteine in the cytosol. HMR_3877 (EC 3.3.1.1), encoded by AHCYL2 or AHCYL1 or AHCY. PMID 8093102.
- homocysteine + serine -> H2O + L-cystathionine in the cytosol. HMR_3879 (EC 4.2.1.22), encoded by CBS. PMID 681363.
- H2O + L-cystathionine -> 2-oxobutyrate + cysteine + H+ + NH3 in the cytosol. HMR_3881 (EC 4.4.1.1), encoded by CTH. PMID 10212249, 629532.
- AKG + cysteine <-> glutamate + mercaptopyruvate in the cytosol. HMR_3912 (EC 2.6.1.1, 2.6.1.3), encoded by GOT2 or GOT1. PMID 7426616, 7719646.
- 4-methylthio-2-oxobutanoic acid + glutamate -> AKG + methionine in the cytosol. HMR_5391 (EC 2.6.1.5), encoded by TAT.
- 3-sulfopyruvate + glutamate <-> AKG + L-cysteate in the cytosol. HMR_8066 (EC 2.6.1.1, 2.6.1.3), encoded by GOT2 or GOT1.
- ATP + H2O + methionine -> Pi + PPi + SAM in the cytosol. HMR_3875 (EC 2.5.1.6), encoded by MAT1A or MAT2A or MAT2B. PMID 7213623.
- H2O + N-acetylmethionine <-> acetate + methionine in the cytosol. HMR_3919 (EC 3.5.1.14), encoded by ACY1. PMID 9518469.
- H2S2O3 + O-Acetyl-L-serine <-> acetate + S-Sulfo-L-Cysteine in the cytosol. O-acetyl-L-serine:thiosulfate 2-amino-2-carboxyethyltransferase (EC 2.5.1.144), no gene assigned.
- cysteine + H+ + sulfite <-> S-Sulfo-L-Cysteine in the cytosol. Formation of Sulfocysteine, no gene assigned. PMID 2621485.
- H2O + methionine + O2 -> 4-methylthio-2-oxobutanoic acid + H+ + H2O2 + NH3 in the cytosol. HMR_5390 (EC 1.4.3.2), encoded by IL4I1.
- methionine + pyruvate <-> alanine + 4-Methyl-Thio-Oxo-Butyrate in the cytosol. Methionine Transaminase (EC 3.1.1.3), no gene assigned. PMID 1770796, 3689352, 7848263, 619045.
- H+ + 4-Methyl-Thio-Oxo-Butyrate -> CO2 + 3-Methyl-Thio-Propionate in the cytosol. Methionine Decarboxylase (EC 3.1.1.3), no gene assigned. PMID 100496, 619045.
- H+ + mercaptopyruvate + sulfite -> H2S2O3 + pyruvate in the cytosol. HMR_3928 (EC 2.8.1.2), encoded by TST or MPST. PMID 1953758, 851908.
- cysteine + H2O <-> H+ + H2S + NH4+ + pyruvate in the cytosol. L-Cysteine L-Homocysteine-Lyase (Deaminating) (EC 4.4.1.1), encoded by CTH. PMID 10212249, 629532.
- H+ + H2S + serine -> cysteine + H2O in the cytosol. HMR_4323 (EC 4.2.1.22), encoded by CBS. PMID 681363.
- cystine + H+ + NADPH <-> 2 cysteine + NADP+ in the cytosol. HMR_3995 (EC 1.8.1.9), encoded by TXNRD2 or TXNRD3 or TXNRD1 or ATG9B. PMID 18042542.
- cystine + H+ + NADH <-> 2 cysteine + NAD+ in the cytosol. L-Cysteine:NAD+ Oxidoreductase; (EC 1.8.1.6), no gene assigned.
- cysteine + H2O -> 2 H+ + H2S + NH3 + pyruvate in the cytosol. HMR_4302 (EC 4.4.1.1, 4.4.1.8), encoded by CTH. PMID 10212249, 629532.
- cystine + 2 GSH <-> 2 cysteine + GSSG in the cytosol. HMR_8682, no gene assigned.
- 3-mercaptolactate + cysteine + NAD+ -> 3-mercaptolactate-cysteine-disulfide + H+ + NADH in the cytosol. HMR_8685, no gene assigned.
- 2 GSH + L-Homocystine <-> GSSG + 2 homocysteine in the cytosol. Formation of Homocystine, no gene assigned. PMID 6808450, 24302617.
- 5-methyl-THF + homocysteine -> H+ + methionine + THF in the cytosol. HMR_3917 (EC 2.1.1.13), encoded by MTR. PMID 7961628, 9013615.
- H2O + homocysteine-thiolactone <-> H+ + homocysteine in the cytosol. HMR_3920 (EC 3.1.1.2), encoded by PON3 or PON1 or PON2. PMID 12234471, 11226414.
- mercaptopyruvate + sulfite -> pyruvate + thiosulfate in the cytosol. 3-Mercaptopyruvate:Cyanide Sulfurtransferase (EC 2.8.1.2), encoded by TST or MPST.
- hydrogen-cyanide + mercaptopyruvate -> H+ + pyruvate + thiocyanate in the cytosol. HMR_6518 (EC 2.8.1.2), encoded by TST or MPST.
- H+ + H2O2 + thiocyanate <-> H2O + hypothiocyanite in the cytosol. HMR_6523 (EC 1.11.1.7, 1.2.4.4, 1.8.1.4), encoded by BCKDHB or LPO or TMEM91 or PXDN or PRDX6 or DLD or ENSCHIG00000024102 or BCKDHA.
- 3-mercaptolactate + NAD+ <-> H+ + mercaptopyruvate + NADH in the cytosol. HMR_6519 (EC 1.1.1.27), encoded by LOC102189835.
- CoA + H+ + N-acetyl-L-cystathionine <-> acetyl-CoA + L-cystathionine in the mitochondria. HMR_3922 (EC 2.3.1.1), encoded by NAGS. PMID 7126172.
- CoA + H+ + N-acetylmethionine <-> acetyl-CoA + methionine in the mitochondria. HMR_5418 (EC 2.3.1.1), encoded by NAGS. PMID 12594532, 12459178.
- CoA + H+ + N-acetyl-L-cysteine <-> acetyl-CoA + cysteine in the mitochondria. HMR_5419 (EC 2.3.1.1), encoded by NAGS. PMID 8898873, 7126172.
- AKG + cysteine <-> glutamate + mercaptopyruvate in the mitochondria. HMR_8684 (EC 2.6.1.1), encoded by GOT2.
- 3-sulfopyruvate + glutamate <-> AKG + L-cysteate in the mitochondria. HMR_8067 (EC 2.6.1.1, 2.6.1.3), encoded by GOT2.
- DNA + SAM -> DNA-5-methylcytosine + H+ + SAH in the cytosol. HMR_4072 (EC 2.1.1.37), encoded by (DNMT3B and DNMT1) or DNMT3A or TRDMT1 or DNMT3L.
- PAPS + thioredoxin -> 2 H+ + oxidized thioredoxin + PAP + sulfite in the cytosol. HMR_5381, encoded by LOC102172897 or LOC102171310.
- methylthioribose-1p -> S-methyl-5-thio-D-ribulose-1-phosphate in the cytosol. HMR_5385 (EC 5.3.1.23), encoded by MRI1.
- S-methyl-5-thio-D-ribulose-1-phosphate -> 2,3-diketo-5-methylthiopentyl-1-phosphate + H2O in the cytosol. HMR_5386 (EC 4.2.1.109), encoded by APIP.
- 2,3-diketo-5-methylthiopentyl-1-phosphate + H2O -> 1,2-dihydroxy-5-(methylthio)pent-1-en-3-one + Pi in the cytosol. Acireductone Synthase (EC 3.1.3.77), encoded by ENOPH1. PMID 21749716.
- 1,2-dihydroxy-5-(methylthio)pent-1-en-3-one + O2 -> 3-(methylthio)propionic acid + CO + formate + 2 H+ in the cytosol. HMR_5388 (EC 1.13.11.53), encoded by ADI1.
- 1,2-dihydroxy-5-(methylthio)pent-1-en-3-one + O2 -> 4-methylthio-2-oxobutanoic acid + formate + 2 H+ in the cytosol. Acireductone Dixoygenase 1 (EC 1.13.11.54), encoded by ADI1. PMID 21749716.
- hydrogen-cyanide + thiosulfate <-> H+ + sulfite + thiocyanate in the mitochondria. HMR_6520 (EC 2.8.1.1), encoded by TST or MPST. PMID 1953758, 9070219.
- H2O + O2 + sulfite -> H2O2 + sulfate in the mitochondria. HMR_4189 (EC 1.8.3.1), encoded by SUOX. PMID 12763039, 16475804, 17459792.
- dehydroalanine + NADPH + PAPS -> L-cysteate + NADP+ + PAP in the cytosol. HMR_8062, encoded by LOC102172897 or LOC102171310.
- (S)-3-sulfolactate + NAD+ <-> 3-sulfopyruvate + H+ + NADH in the cytosol. HMR_8068 (EC 1.1.1.37), encoded by MDH1 or MDH1B or ENSCHIG00000022651.
- (S)-3-sulfolactate + NAD+ <-> 3-sulfopyruvate + H+ + NADH in the mitochondria. HMR_8069 (EC 1.1.1.37), encoded by MDH2.
- DNA + SAM -> DNA-5-methylcytosine + H+ + SAH in the nucleus. HMR_8641 (EC 2.1.1.37), encoded by (DNMT3B and DNMT1) or DNMT3A or TRDMT1 or DNMT3L.
- cystine + H2O -> H+ + NH3 + pyruvate + thiocysteine in the cytosol. HMR_8683, encoded by CTH.
- O2 + 2 hypotaurine -> 2 taurine in the extracellular. Hypotaurine Oxidase, Extracellular, no gene assigned.